# Phenazine biosynthesis - Maritalea myrionectae
KEGG pathway mmyr00405
Organism: Maritalea myrionectae (Prokaryotes > Bacteria > Alphaproteobacteria > Maritalea)
Derived from the reference map by orthology, which does not show that the pathway is active here.
Class: Metabolism > Biosynthesis of other secondary metabolites

Reactions
* (5S,6S)-6-Amino-5-hydroxycyclohexa-1,3-diene-1-carboxylate <=> (1R,6S)-6-Amino-5-oxocyclohex-2-ene-1-carboxylate (R09707, EC 5.3.3.17). Catalysed by trans-2,3-dihydro-3-hydroxyanthranilate isomerase: MXMO3_01481.
* Chorismate => Anthranilate. Chorismate + L-Glutamine <=> Anthranilate + Pyruvate + L-Glutamate (R00986, EC 4.1.3.27). Catalysed by anthranilate synthase component I: MXMO3_02085; anthranilate synthase component II: MXMO3_02084.
